Path2Models BMID000000140951: Reactions with no subsystem
Organism: Lodderomyces elongisporus (strain ATCC 11503 / CBS 2605 / JCM 1781 / NBRC 1676 / NRRL YB-4239)
21 reactions and 32 genes.

- H(+) + thioredoxin + trioxidosulfanidosulfate(1-) + O-acetyl-L-serine zwitterion ⇌ thioredoxin disulfide + acetate + L-cysteine zwitterion + HSO(3)(-) in the intracellular. O3-acetyl-L-serine:thiosulfate 2-amino-2-carboxyethyltransferase (reducing, L-cysteine-forming) (EC 2.5.1.47, 2.5.1.49, 4.2.99.8), encoded by LELG_04788 or LELG_05575.
- citrate ⇌ acetate + oxaloacetate in the intracellular. citrate oxaloacetate-lyase (forming acetate from the pro-S carboxymethyl group of citrate) (EC 4.1.3.6), encoded by LELG_00278.
- H(+) + succinate(2-) + cystathionine ⇌ L-cysteine zwitterion + O-succinyl-L-homoserinate(1-) in the intracellular. R02508 (EC 2.5.1.48), encoded by LELG_01335.
- CoA + ATP + 3-hydroxypropanoate ⇌ 3-hydroxypropanoyl-CoA(4-) + ADP + phosphate in the intracellular. R03157 (EC 3.1.2.4, 6.2.1.-), encoded by LELG_01545.
- 2 H2O + formaldehyde ⇌ methanol + hydrogen peroxide in the intracellular. methanol:hydrogen-peroxide oxidoreductase (EC 1.11.1.21, 1.11.1.6, 1.11.1.7), encoded by LELG_00917.
- H2O + cystathionine ⇌ homocysteine zwitterion + NH4(+) + pyruvate in the intracellular. Cystathionine L-homocysteine-lyase (deaminating) (EC 4.4.1.8), encoded by LELG_01203.
- pyruvate + 2-Hydroxyethyl-ThPP ⇌ H(+) + 2-acetyllactate + Thiamine diphosphate in the intracellular. 2-Acetolactate pyruvate-lyase (carboxylating) (EC 2.2.1.6), encoded by LELG_02488 or LELG_04231.
- CoA + pyruvate + NAD(+) ⇌ NADH(2-) + CO(2) + acetyl-CoA(4-) in the intracellular. pyruvate:NAD+ 2-oxidoreductase (CoA-acetylating) (EC 1.2.1.-, 1.2.1.51, 1.2.4.1, 1.8.1.4, 2.3.1.12), encoded by LELG_03156 or LELG_04443 or LELG_05020 or LELG_05646.
- acetyl-CoA(4-) + Carboxybiotin-carboxyl-carrier protein ⇌ malonyl-CoA(5-) + Holo-[carboxylase] in the intracellular. Acetyl-CoA:carbon-dioxide ligase (ADP-forming) (EC 6.4.1.2), encoded by LELG_00527.
- ATP + bicarbonate + Holo-[carboxylase] ⇌ Carboxybiotin-carboxyl-carrier protein + ADP + phosphate in the intracellular. biotin-carboxyl-carrier-protein:carbon-dioxide ligase (ADP-forming) (EC 6.3.4.14), encoded by LELG_00527.
- CoA + 2-oxoglutarate + NAD(+) ⇌ NADH(2-) + CO(2) + succinyl-CoA(5-) in the intracellular. 2-Oxoglutarate dehydrogenase complex (EC 1.2.1.52, 1.2.4.2, 1.8.1.4, 2.3.1.61), encoded by LELG_02067 or LELG_03156 or LELG_03296.
- 2 H(+) + 2-oxoglutarate + Enzyme N6-(lipoyl)lysine ⇌ CO(2) + [Dihydrolipoyllysine-residue succinyltransferase] S-succinyldihydrolipoyllysine in the intracellular. 2-oxoglutarate:[dihydrolipoyllysine-residue succinyltransferase]-lipoyllysine 2-oxidoreductase (decarboxylating, acceptor-succinylating) (EC 1.2.4.2), encoded by LELG_02067 or LELG_03156 or LELG_03296.
- H(+) + oxalo-glutarate ⇌ CO(2) + 2-oxoadipate(2-) in the intracellular. (1R,2S)-1-hydroxybutane-1,2,4-tricarboxylate:NAD+ oxidoreductase (decarboxylating) (EC 1.1.1.87), encoded by LELG_00189.
- NAD(+) + (2R,3S)-3-isopropylmalate(2-) ⇌ NADH(2-) + CO(2) + 4-methyl-2-oxopentanoate in the intracellular. RXN-13158.c (EC 1.1.1.85), encoded by LELG_05559.
- H2O + prop-2-ynal + NAD(+) ⇌ 2 H(+) + NADH(2-) + propynoate in the intracellular. 2-Propyn-1-al:NAD+ oxidoreductase (EC 1.2.1.3), encoded by LELG_01092 or LELG_01093 or LELG_01444 or LELG_05045.
- H(+) + NADH(2-) + oxalo-glutarate ⇌ NAD(+) + (1R,2S)-homoisocitrate in the intracellular. (1R,2S)-1-hydroxybutane-1,2,4-tricarboxylate:NAD+ oxidoreductase (decarboxylating) (EC 1.1.1.155, 1.1.1.87), encoded by LELG_00189.
- isocitrate(3-) ⇌ citrate in the intracellular. citrate hydroxymutase (EC 4.2.1.3), encoded by LELG_03094 or LELG_03167.
- H(+) + 2 Farnesyl diphosphate + NADPH ⇌ 2 diphosphate(3-) + squalene + NADP(+) in the intracellular. squalene synthase (EC 2.5.1.21), encoded by LELG_02428.
- AH2 + fumarate(2-) ⇌ succinate(2-) + an oxidized electron acceptor in the intracellular. succinate:acceptor oxidoreductase (EC 1.3.99.1), encoded by LELG_00930 or LELG_01522 or LELG_01770 or LELG_03274 or LELG_04095 or LELG_05728.
- (2S)-2-isopropylmalate(2-) ⇌ (2R,3S)-3-isopropylmalate(2-) in the intracellular. 3-isopropylmalate dehydratase (EC 4.2.1.33), encoded by LELG_00027.
- glycine + L-tyrosine zwitterion + L-aspartate(1-) + L-lysinium(1+) + L-threonine zwitterion + L-isoleucine zwitterion + L-leucine zwitterion + L-valine zwitterion + L-argininium(1+) + L-asparagine zwitterion + glutamate(1-) + L-glutamine zwitterion + L-proline + L-histidine zwitterion + L-alanine zwitterion + L-serine + L-cysteine zwitterion + L-methionine zwitterion + L-phenylalanine + L-tryptophan zwitterion + AMP + GMP(3-) + CMP + UMP(2-) + dAMP + dGMP(2-) + dCMP(2-) + dTMP + glycogen + ATP → ADP + phosphate + biomass in the biomass. BIOMASS_REACTION, no gene assigned.